# Prion disease - Phocoena sinus (vaquita)
KEGG pathway psiu05020
Organism: Phocoena sinus (vaquita) (Eukaryotes > Animals > Mammals > Artiodactyla)
Projected from a reference pathway through KEGG orthologs, so not all of it need apply to this organism.
Class: Human Diseases > Neurodegenerative disease

[Interactions and regulation (reference wiring, genes placed by orthology)]
* PRNP changes state to PRNP.
* PRNP binds NCAM2/NCAM1 and LAMC1.
* PRNP activates STIP1 and FYN.
* PRNP indirectly activates SOD1.
* PRNP indirectly inhibits BAX.
* STIP1 activates 3',5'-Cyclic AMP.
* 3',5'-Cyclic AMP activates PRKACA/PRKACB.
* PRNP binds HSPA5.
* Calcium cation activates PPP3CB group (PPP3CB, PPP3CA, PPP3CC, PPP3R2, PPP3R1).
* PPP3CB group activates BAD by dephosphorylation.
* PRNP inhibits HSPA5.
* PRNP indirectly activates RYR1/RYR2/RYR3 and ITPR1/ITPR2/ITPR3.
* HSPA5 inhibits EIF2AK3.
* EIF2AK3 activates EIF2S1.
* EIF2S1 activates ATF4.
* ATF4 induces expression of DDIT3.
* PRNP inhibits CACNA1B group (CACNA1B, CACNA1C, CACNA1D, CACNA1F, CACNA1S).
* PRNP inhibits the complex of PSMA6 group (PSMA6, PSMA2, PSMA4, PSMA8, PSMA7, PSMA5, PSMA1, PSMA3, PSMB6, PSMB7, PSMB3, PSMB2, PSMB5, PSMB1, PSMB4, 116751556 [PSMA3], 116760981 [PSMA3], 116749674 [PSMB6]) + PSMC2 group (PSMC2, PSMC1, PSMC4, PSMC6, PSMC3, PSMC5, PSMD2, PSMD1, PSMD3, PSMD9, PSMD12, PSMD11, PSMD6, PSMD7, PSMD13, PSMD4, PSMD14, PSMD8, ADRM1, SEM1, 116757919 [PSMD9], 116747587 [PSMD4]).
* APAF1 activates CASP9.
* CASP9 activates CASP3.
* 116749491 [CYC] group (116749491 [CYC], 116752326 [CYC], 116752884 [CYC], 116756700 [CYC], 116759632 [CYC], 116762684 [CYC]) activates CASP9.
* PRNP changes state to PRNP.
* PRNP changes state to PRNP.
* PRNP indirectly activates NOTCH1.
* PRNP activates CAV1/CAV2/CAV3.
* CAV1/CAV2/CAV3 activates FYN.
* FYN activates PIK3CD group (PIK3CD, PIK3CB, PIK3CA, PIK3R1, PIK3R2, 116742613 [PIK3R1_2_3]).
* PIK3CD group activates PRKCD.
* PRKCD activates the complex of CYBB + 116743947 [CYBA] + NCF1 + NCF2 + RAC1/RAC2/116761737 [RAC1] + NCF4.
* The complex of CYBB + 116743947 [CYBA] + NCF1 + NCF2 + RAC1/RAC2/116761737 [RAC1] + NCF4 activates MAPK1/MAPK3.
* The complex of CYBB + 116743947 [CYBA] + NCF1 + NCF2 + RAC1/RAC2/116761737 [RAC1] + NCF4 activates Hydrogen peroxide/Superoxide.
* MAPK1/MAPK3 activates CREB1 group (CREB1, ATF2, ATF4, CREB3L4, CREB3L3, CREB3, CREB3L1, CREB3L2, CREB5, ATF6B).
* CREB1 group induces expression of EGR1.
* EGR1 induces expression of CCL5.
* PRNP activates GSK3B and CSNK2A1/CSNK2A2/CSNK2B.
* CSNK2A1/CSNK2A2/CSNK2B inhibits KIF5B group (KIF5B, KIF5C, KIF5A, KLC3, KLC1, KLC2, KLC4) by phosphorylation.
* GSK3B inhibits KIF5B group by phosphorylation.

[Genes]
* SDHA (116750932): LOW QUALITY PROTEIN: succinate dehydrogenase [ubiquinone] flavoprotein subunit, mitochondrial [K00234; EC 1.3.5.1]
* SDHB (116755250): succinate dehydrogenase [ubiquinone] iron-sulfur subunit, mitochondrial [K00235; EC 1.3.5.1]
* SDHC (116754935): succinate dehydrogenase cytochrome b560 subunit, mitochondrial isoform X1 [K00236]
* SDHD (116757507): succinate dehydrogenase [ubiquinone] cytochrome b small subunit, mitochondrial [K00237]
* 116744331: cytochrome b-c1 complex subunit Rieske, mitochondrial [K00411; EC 7.1.1.8]
* 116742724: cytochrome c1, heme protein, mitochondrial [K00413]
* 116762745: cytochrome b-c1 complex subunit 1, mitochondrial isoform X1 [K00414]
* 116740478: LOW QUALITY PROTEIN: cytochrome b-c1 complex subunit 2, mitochondrial [K00415]
* 116750837: cytochrome b-c1 complex subunit 6, mitochondrial isoform X1 [K00416]
* 116757621: cytochrome b-c1 complex subunit 6, mitochondrial-like [K00416]
* 116738887: cytochrome b-c1 complex subunit 7-like [K00417]
* 116742539: cytochrome b-c1 complex subunit 7 isoform X1 [K00417]
* 116747774: cytochrome b-c1 complex subunit 7-like [K00417]
* 116757063: cytochrome b-c1 complex subunit 7-like [K00417]
* 116741195: cytochrome b-c1 complex subunit 8-like [K00418]
* 116752316: cytochrome b-c1 complex subunit 8 [K00418]
* 116764902: cytochrome b-c1 complex subunit 9 [K00419]
* 116749194: cytochrome b-c1 complex subunit 10-like [K00420]
* 116750463: cytochrome b-c1 complex subunit 10-like [K00420]
* 116750714: cytochrome b-c1 complex subunit 10 [K00420]
* 116760423: cytochrome b-c1 complex subunit 10-like [K00420]
* PIK3CD (116751286): phosphatidylinositol 4,5-bisphosphate 3-kinase catalytic subunit delta isoform isoform X1 [K00922; EC 2.7.1.153]
* PIK3CB (116752953): phosphatidylinositol 4,5-bisphosphate 3-kinase catalytic subunit beta isoform isoform X1 [K00922; EC 2.7.1.153]
* PIK3CA (116752990): phosphatidylinositol 4,5-bisphosphate 3-kinase catalytic subunit alpha isoform [K00922; EC 2.7.1.153]
* APAF1 (116760585): apoptotic protease-activating factor 1 isoform X1 [K02084]
* 116759074: LOW QUALITY PROTEIN: ATP synthase subunit a-like [K02126]
* ATP5PB (116754128): ATP synthase F(0) complex subunit B1, mitochondrial [K02127]
* ATP5MC1 (116745166): ATP synthase F(0) complex subunit C1, mitochondrial isoform X1 [K02128]
* ATP5MC3 (116757093): ATP synthase F(0) complex subunit C3, mitochondrial [K02128]
* ATP5MC2 (116760904): ATP synthase F(0) complex subunit C2, mitochondrial [K02128]
* ATP5PF (116753015): ATP synthase-coupling factor 6, mitochondrial [K02131]
* ATP5F1A (116739024): ATP synthase subunit alpha, mitochondrial [K02132]
* 116751535: LOW QUALITY PROTEIN: ATP synthase subunit beta, mitochondrial-like [K02133; EC 7.1.2.2]
* ATP5F1B (116760943): ATP synthase subunit beta, mitochondrial [K02133; EC 7.1.2.2]
* ATP5F1D (116750706): ATP synthase subunit delta, mitochondrial [K02134]
* ATP5F1E (116740126): ATP synthase subunit epsilon, mitochondrial [K02135]
* ATP5F1C (116749061): ATP synthase subunit gamma, mitochondrial isoform X1 [K02136]
* ATP5PO (116753522): ATP synthase subunit O, mitochondrial [K02137]
* ATP5PD (116745848): ATP synthase subunit d, mitochondrial [K02138]
* BAD (116758242): bcl2-associated agonist of cell death [K02158]
* BAX (116744670): apoptosis regulator BAX isoform X1 [K02159]
* CASP3 (116746660): caspase-3 [K02187; EC 3.4.22.56]
* 116744100: cytochrome c oxidase subunit 4 isoform 1, mitochondrial isoform X1 [K02263]
* 116749478: cytochrome c oxidase subunit 5A, mitochondrial isoform X1 [K02264]
* 116748558: cytochrome c oxidase subunit 5B, mitochondrial-like [K02265]
* 116757487: LOW QUALITY PROTEIN: cytochrome c oxidase subunit 5B, mitochondrial-like [K02265]
* 116763891: cytochrome c oxidase subunit 5B, mitochondrial [K02265]
* 116738753: cytochrome c oxidase subunit 6A1, mitochondrial [K02266]
* 116740167: cytochrome c oxidase subunit 6A2, mitochondrial [K02266]
* 116752104: cytochrome c oxidase subunit 6A1, mitochondrial-like [K02266]
* 116744643: cytochrome c oxidase subunit 6B1 [K02267]
* 116738889: cytochrome c oxidase subunit 6C-like [K02268]
* 116742758: cytochrome c oxidase subunit 6C [K02268]
* 116749600: cytochrome c oxidase subunit 6C [K02268]
* 116749681: cytochrome c oxidase subunit 6C-like [K02268]
* 116760307: cytochrome c oxidase subunit 6C-like [K02268]
* 116744635: cytochrome c oxidase subunit 7A1, mitochondrial [K02270]
* 116763674: cytochrome c oxidase subunit 7A2, mitochondrial [K02270]
* COX7A2L (116764742): cytochrome c oxidase subunit 7A-related protein, mitochondrial isoform X1 [K02270]
* 116747406: cytochrome c oxidase subunit 7B, mitochondrial [K02271]
* 116747960: cytochrome c oxidase subunit 7B, mitochondrial-like [K02271]
* 116754418: cytochrome c oxidase subunit 7B2, mitochondrial [K02271]
* 116740059: cytochrome c oxidase subunit 7C, mitochondrial-like [K02272]
* 116749803: cytochrome c oxidase subunit 7C, mitochondrial-like [K02272]
* 116751377: cytochrome c oxidase subunit 7C, mitochondrial [K02272]
* 116755057: cytochrome c oxidase subunit 7C, mitochondrial-like [K02272]
* 116758655: cytochrome c oxidase subunit 7C, mitochondrial-like [K02272]
* 116756349: cytochrome c oxidase subunit 8C, mitochondrial [K02273]
* 116757934: cytochrome c oxidase subunit 8A, mitochondrial [K02273]
* 116758066: cytochrome c oxidase subunit 8B, mitochondrial-like [K02273]
* NOTCH1 (116755204): neurogenic locus notch homolog protein 1 [K02599]
* 116742613: phosphoinositide-3-kinase regulatory subunit alpha/beta/delta [K02649]
* PIK3R1 (116750604): phosphatidylinositol 3-kinase regulatory subunit alpha isoform X1 [K02649]
* PIK3R2 (116751944): phosphatidylinositol 3-kinase regulatory subunit beta [K02649]
* PSMA1 (116758548): proteasome subunit alpha type-1 isoform X1 [K02725; EC 3.4.25.1]
* PSMA2 (116759538): proteasome subunit alpha type-2 [K02726; EC 3.4.25.1]
* PSMA3 (116747252): proteasome subunit alpha type-3 [K02727; EC 3.4.25.1]
* 116751556: proteasome subunit alpha type-3-like [K02727; EC 3.4.25.1]
* 116760981: LOW QUALITY PROTEIN: proteasome subunit alpha type-3-like [K02727; EC 3.4.25.1]
* PSMA4 (116749594): proteasome subunit alpha type-4 [K02728; EC 3.4.25.1]
* PSMA5 (116764168): proteasome subunit alpha type-5 isoform X1 [K02729; EC 3.4.25.1]
* PSMA6 (116748483): proteasome subunit alpha type-6 isoform X1 [K02730; EC 3.4.25.1]
* PSMA8 (116738816): proteasome subunit alpha-type 8 isoform X1 [K02731; EC 3.4.25.1]
* PSMA7 (116740819): proteasome subunit alpha type-7 [K02731; EC 3.4.25.1]
* PSMB1 (116763530): proteasome subunit beta type-1 [K02732; EC 3.4.25.1]
* PSMB2 (116738777): LOW QUALITY PROTEIN: proteasome subunit beta type-2 [K02734; EC 3.4.25.1]
* PSMB3 (116746359): proteasome subunit beta type-3 [K02735; EC 3.4.25.1]
* PSMB4 (116740696): proteasome subunit beta type-4 [K02736; EC 3.4.25.1]
* PSMB5 (116749504): proteasome subunit beta type-5 isoform X1 [K02737; EC 3.4.25.1]
* PSMB6 (116746091): proteasome subunit beta type-6 [K02738; EC 3.4.25.1]
* 116749674: LOW QUALITY PROTEIN: proteasome subunit beta type-6-like [K02738; EC 3.4.25.1]
* PSMB7 (116755189): proteasome subunit beta type-7 [K02739; EC 3.4.25.1]
* PSMD2 (116753352): 26S proteasome non-ATPase regulatory subunit 2 isoform X1 [K03028]
* 116747587: LOW QUALITY PROTEIN: 26S proteasome non-ATPase regulatory subunit 4-like [K03029]
* PSMD4 (116751271): 26S proteasome non-ATPase regulatory subunit 4 isoform X1 [K03029]
* PSMD14 (116756579): 26S proteasome non-ATPase regulatory subunit 14 isoform X1 [K03030]
* PSMD8 (116743924): 26S proteasome non-ATPase regulatory subunit 8 [K03031]
* PSMD1 (116756569): 26S proteasome non-ATPase regulatory subunit 1 isoform X1 [K03032]
* PSMD3 (116745665): 26S proteasome non-ATPase regulatory subunit 3 isoform X1 [K03033]
* PSMD12 (116745916): 26S proteasome non-ATPase regulatory subunit 12 [K03035]
* PSMD11 (116745849): 26S proteasome non-ATPase regulatory subunit 11 isoform X1 [K03036]
* PSMD6 (116762535): 26S proteasome non-ATPase regulatory subunit 6 isoform X1 [K03037]
* PSMD7 (116743498): 26S proteasome non-ATPase regulatory subunit 7 [K03038]
* PSMD13 (116758065): 26S proteasome non-ATPase regulatory subunit 13 isoform X1 [K03039]
* PSMC2 (116759879): 26S proteasome regulatory subunit 7 [K03061]
* PSMC1 (116748451): 26S proteasome regulatory subunit 4 [K03062]
* PSMC4 (116744267): 26S proteasome regulatory subunit 6B isoform X1 [K03063]
* PSMC6 (116749197): 26S proteasome regulatory subunit 10B isoform X1 [K03064]
* PSMC3 (116758701): 26S proteasome regulatory subunit 6A [K03065]
* PSMC5 (116745989): 26S proteasome regulatory subunit 8 isoform X1 [K03066]
* GSK3B (116752844): glycogen synthase kinase-3 beta isoform X1 [K03083; EC 2.7.11.26]
* CSNK2A1 (116739853): casein kinase II subunit alpha isoform X1 [K03097; EC 2.7.11.1]
* CSNK2A2 (116744053): casein kinase II subunit alpha' [K03097; EC 2.7.11.1]
* CSNK2B (116762817): casein kinase II subunit beta isoform X1 [K03115]
* TNF (116762489): tumor necrosis factor [K03156]
* EIF2S1 (116748072): eukaryotic translation initiation factor 2 subunit 1 [K03237]
* 116748015: LOW QUALITY PROTEIN: heat shock cognate 71 kDa protein-like [K03283]
* 116748530: LOW QUALITY PROTEIN: heat shock cognate 71 kDa protein-like [K03283]
* 116756610: LOW QUALITY PROTEIN: heat shock cognate 71 kDa protein-like [K03283]
* HSPA8 (116757444): heat shock cognate 71 kDa protein isoform X1 [K03283]
* HSPA6 (116758770): LOW QUALITY PROTEIN: heat shock 70 kDa protein 6 [K03283]
* HSPA1L (116762072): heat shock 70 kDa protein 1-like [K03283]
* HSPA1B (116762073): heat shock 70 kDa protein 1B [K03283]
* 116762074: heat shock 70 kDa protein 1B [K03283]
* NDUFS1 (116756432): NADH-ubiquinone oxidoreductase 75 kDa subunit, mitochondrial isoform X1 [K03934; EC 7.1.1.2]
* NDUFS2 (116754859): NADH dehydrogenase [ubiquinone] iron-sulfur protein 2, mitochondrial isoform X1 [K03935; EC 7.1.1.2]
* NDUFS3 (116757927): NADH dehydrogenase [ubiquinone] iron-sulfur protein 3, mitochondrial [K03936; EC 7.1.1.2]
* NDUFS4 (116752200): NADH dehydrogenase [ubiquinone] iron-sulfur protein 4, mitochondrial isoform X1 [K03937]
* NDUFS5 (116743642): NADH dehydrogenase [ubiquinone] iron-sulfur protein 5 [K03938]
* NDUFS6 (116751972): NADH dehydrogenase [ubiquinone] iron-sulfur protein 6, mitochondrial isoform X1 [K03939]
* NDUFS7 (116751825): NADH dehydrogenase [ubiquinone] iron-sulfur protein 7, mitochondrial isoform X1 [K03940; EC 7.1.1.2]
* NDUFS8 (116758047): NADH dehydrogenase [ubiquinone] iron-sulfur protein 8, mitochondrial isoform X1 [K03941; EC 7.1.1.2]
* NDUFV1 (116758618): NADH dehydrogenase [ubiquinone] flavoprotein 1, mitochondrial [K03942; EC 7.1.1.2]
* NDUFV2 (116738809): NADH dehydrogenase [ubiquinone] flavoprotein 2, mitochondrial isoform X1 [K03943; EC 7.1.1.2]
* 116753543: LOW QUALITY PROTEIN: NADH dehydrogenase [ubiquinone] flavoprotein 2, mitochondrial-like [K03943; EC 7.1.1.2]
* NDUFV3 (116753303): NADH dehydrogenase [ubiquinone] flavoprotein 3, mitochondrial isoform X1 [K03944]
* NDUFA1 (116748141): NADH dehydrogenase [ubiquinone] 1 alpha subcomplex subunit 1 [K03945]
* 116749003: NADH dehydrogenase [ubiquinone] 1 alpha subcomplex subunit 1-like [K03945]
* 116758484: NADH dehydrogenase [ubiquinone] 1 alpha subcomplex subunit 1-like [K03945]
* NDUFA2 (116751699): NADH dehydrogenase [ubiquinone] 1 alpha subcomplex subunit 2 [K03946]
* NDUFA3 (116743876): NADH dehydrogenase [ubiquinone] 1 alpha subcomplex subunit 3 isoform X1 [K03947]
* 116744172: cytochrome c oxidase subunit NDUFA4-like [K03948]
* 116745774: cytochrome c oxidase subunit NDUFA4-like [K03948]
* 116747076: cytochrome c oxidase subunit NDUFA4-like [K03948]
* 116749692: cytochrome c oxidase subunit NDUFA4-like [K03948]
* COXFA4 (116759804): cytochrome c oxidase subunit NDUFA4 [K03948]
* 116761038: LOW QUALITY PROTEIN: cytochrome c oxidase subunit NDUFA4-like [K03948]
* COXFA4L2 (116761320): NADH dehydrogenase [ubiquinone] 1 alpha subcomplex subunit 4-like 2 [K03948]
* 116756704: NADH dehydrogenase [ubiquinone] 1 alpha subcomplex subunit 5-like isoform X1 [K03949]
* NDUFA5 (116759373): NADH dehydrogenase [ubiquinone] 1 alpha subcomplex subunit 5 [K03949]
* NDUFA6 (116760969): NADH dehydrogenase [ubiquinone] 1 alpha subcomplex subunit 6 [K03950]
* NDUFA7 (116752224): NADH dehydrogenase [ubiquinone] 1 alpha subcomplex subunit 7 [K03951]
* NDUFA8 (116755768): NADH dehydrogenase [ubiquinone] 1 alpha subcomplex subunit 8 isoform X1 [K03952]
* 116741342: LOW QUALITY PROTEIN: NADH dehydrogenase [ubiquinone] 1 alpha subcomplex subunit 9, mitochondrial-like [K03953]
* NDUFA9 (116760833): NADH dehydrogenase [ubiquinone] 1 alpha subcomplex subunit 9, mitochondrial [K03953]
* NDUFA10 (116756471): NADH dehydrogenase [ubiquinone] 1 alpha subcomplex subunit 10, mitochondrial isoform X1 [K03954]
* NDUFAB1 (116740938): acyl carrier protein, mitochondrial [K03955]
* NDUFA11 (116750403): NADH dehydrogenase [ubiquinone] 1 alpha subcomplex subunit 11 [K03956]
* 116743541: NADH dehydrogenase [ubiquinone] 1 beta subcomplex subunit 1 [K03957]
* 116746195: NADH dehydrogenase [ubiquinone] 1 beta subcomplex subunit 1-like [K03957]
* NDUFB1 (116748898): NADH dehydrogenase [ubiquinone] 1 beta subcomplex subunit 1 [K03957]
* 116749859: NADH dehydrogenase [ubiquinone] 1 beta subcomplex subunit 1-like [K03957]
* 116763498: NADH dehydrogenase [ubiquinone] 1 beta subcomplex subunit 1 [K03957]
* 116753859: NADH dehydrogenase [ubiquinone] 1 beta subcomplex subunit 2, mitochondrial [K03958]
* NDUFB2 (116759303): NADH dehydrogenase [ubiquinone] 1 beta subcomplex subunit 2, mitochondrial [K03958]
* NDUFB3 (116756476): NADH dehydrogenase [ubiquinone] 1 beta subcomplex subunit 3 [K03959]
* 116749535: NADH dehydrogenase [ubiquinone] 1 beta subcomplex subunit 4-like [K03960]
* NDUFB4 (116753676): NADH dehydrogenase [ubiquinone] 1 beta subcomplex subunit 4 [K03960]
* NDUFB5 (116753158): NADH dehydrogenase [ubiquinone] 1 beta subcomplex subunit 5, mitochondrial isoform X1 [K03961]
* NDUFB6 (116755429): NADH dehydrogenase [ubiquinone] 1 beta subcomplex subunit 6 isoform X1 [K03962]
* NDUFB7 (116752284): NADH dehydrogenase [ubiquinone] 1 beta subcomplex subunit 7 [K03963]
* NDUFB8 (116741872): NADH dehydrogenase [ubiquinone] 1 beta subcomplex subunit 8, mitochondrial [K03964]
* NDUFB9 (116742291): NADH dehydrogenase [ubiquinone] 1 beta subcomplex subunit 9 isoform X1 [K03965]
* NDUFB10 (116741007): NADH dehydrogenase [ubiquinone] 1 beta subcomplex subunit 10 isoform X1 [K03966]
* NDUFC1 (116754670): NADH dehydrogenase [ubiquinone] 1 subunit C1, mitochondrial [K03967]
* 116754709: NADH dehydrogenase [ubiquinone] 1 subunit C1, mitochondrial-like [K03967]
* 116759380: NADH dehydrogenase [ubiquinone] 1 subunit C1, mitochondrial [K03967]
* NDUFC2 (116758708): NADH dehydrogenase [ubiquinone] 1 subunit C2 [K03968]
* 116763580: NADH dehydrogenase [ubiquinone] 1 subunit C2-like [K03968]
* C1QA (116757603): complement C1q subcomponent subunit A [K03986]
* C1QB (116744455): complement C1q subcomponent subunit B [K03987]
* C1QC (116744747): complement C1q subcomponent subunit C [K03988]
* C5 (116754932): complement C5 [K03994]
* C6 (116751364): complement component 6 [K03995]
* C7 (116751359): complement component 7 [K03996]
* C8A (116763182): complement component 8 subunit alpha [K03997]
* C8B (116759774): complement component 8 subunit beta [K03998]
* C8G (116755726): complement component 8 subunit gamma [K03999]
* C9 (116751895): complement component 9 [K04000]
* PRKACA (116751566): cAMP-dependent protein kinase catalytic subunit alpha [K04345; EC 2.7.11.11]
* PRKACB (116754197): cAMP-dependent protein kinase catalytic subunit beta isoform X1 [K04345; EC 2.7.11.11]
* PPP3CB (116741444): serine/threonine-protein phosphatase 2B catalytic subunit beta isoform isoform X1 [K04348; EC 3.1.3.16]
* PPP3CA (116753887): serine/threonine-protein phosphatase 2B catalytic subunit alpha isoform isoform X1 [K04348; EC 3.1.3.16]
* PPP3CC (116755228): serine/threonine-protein phosphatase 2B catalytic subunit gamma isoform isoform X1 [K04348; EC 3.1.3.16]
* MAPK1 (116738910): mitogen-activated protein kinase 1 [K04371; EC 2.7.11.24]
* MAPK3 (116740620): mitogen-activated protein kinase 3 isoform X1 [K04371; EC 2.7.11.24]
* ATF4 (116761029): cyclic AMP-dependent transcription factor ATF-4 isoform X1 [K04374]
* IL1A (116764634): interleukin-1 alpha [K04383]
* RAC1 (116739565): ras-related C3 botulinum toxin substrate 1 [K04392]
* 116761737: LOW QUALITY PROTEIN: ras-related C3 botulinum toxin substrate 1-like [K04392]
* CASP9 (116757481): caspase-9 isoform X1 [K04399; EC 3.4.22.62]
* MAPK8 (116741257): mitogen-activated protein kinase 8 isoform X1 [K04440; EC 2.7.11.24]
* MAPK9 (116751302): mitogen-activated protein kinase 9 isoform X1 [K04440; EC 2.7.11.24]
* MAPK10 (116754735): mitogen-activated protein kinase 10 isoform X1 [K04440; EC 2.7.11.24]
* MAPK12 (116760605): mitogen-activated protein kinase 12 isoform X1 [K04441; EC 2.7.11.24]
* MAPK11 (116760782): mitogen-activated protein kinase 11 isoform X1 [K04441; EC 2.7.11.24]
* MAPK13 (116762796): mitogen-activated protein kinase 13 isoform X1 [K04441; EC 2.7.11.24]
* MAPK14 (116762798): mitogen-activated protein kinase 14 isoform X1 [K04441; EC 2.7.11.24]
* ATF2 (116756632): cyclic AMP-dependent transcription factor ATF-2 isoform X1 [K04450]
* DDIT3 (116760113): DNA damage-inducible transcript 3 protein [K04452]
* IL1B (116764546): interleukin-1 beta [K04519]
* SOD1 (116753484): superoxide dismutase [Cu-Zn] [K04565; EC 1.15.1.1]
* CACNA1B (116755421): LOW QUALITY PROTEIN: voltage-dependent N-type calcium channel subunit alpha-1B [K04849]
* CACNA1C (116760103): LOW QUALITY PROTEIN: voltage-dependent L-type calcium channel subunit alpha-1C [K04850]
* CACNA1D (116762723): voltage-dependent L-type calcium channel subunit alpha-1D isoform X1 [K04851]
* CACNA1F (116747382): LOW QUALITY PROTEIN: voltage-dependent L-type calcium channel subunit alpha-1F [K04853]
* CACNA1S (116739924): voltage-dependent L-type calcium channel subunit alpha-1S [K04857]
* ITPR1 (116761601): inositol 1,4,5-trisphosphate receptor type 1 isoform X1 [K04958]
* ITPR2 (116760890): inositol 1,4,5-trisphosphate receptor type 2 isoform X1 [K04959]
* ITPR3 (116761675): inositol 1,4,5-trisphosphate receptor type 3 isoform X1 [K04960]
* RYR1 (116743441): LOW QUALITY PROTEIN: ryanodine receptor 1 [K04961]
* RYR2 (116741907): LOW QUALITY PROTEIN: ryanodine receptor 2 [K04962]
* RYR3 (116748590): ryanodine receptor 3 [K04963]
* GRIN1 (116755534): glutamate receptor ionotropic, NMDA 1 isoform X1 [K05208]
* GRIN2A (116740277): glutamate receptor ionotropic, NMDA 2A isoform X1 [K05209]
* GRIN2B (116760570): glutamate receptor ionotropic, NMDA 2B [K05210]
* GRIN2C (116746356): glutamate receptor ionotropic, NMDA 2C [K05211]
* GRIN2D (116744167): glutamate receptor ionotropic, NMDA 2D [K05212]
* GRIN3A (116754946): glutamate receptor ionotropic, NMDA 3A [K05213]
* GRIN3B (116750651): LOW QUALITY PROTEIN: glutamate receptor ionotropic, NMDA 3B [K05214]
* IL6 (116759822): interleukin-6 isoform X1 [K05405]
* PRNP (116740149): major prion protein isoform X1 [K05634]
* LAMC1 (116750559): laminin subunit gamma-1 isoform X1 [K05635]
* FYN (116763801): tyrosine-protein kinase Fyn isoform X1 [K05703; EC 2.7.10.2]
* 116741397: LOW QUALITY PROTEIN: voltage-dependent anion-selective channel protein 1-like [K05862]
* VDAC1 (116751471): voltage-dependent anion-selective channel protein 1 isoform X1 [K05862]
* SLC25A4 (116746841): ADP/ATP translocase 1 [K05863]
* SLC25A6 (116746997): ADP/ATP translocase 3 [K05863]
* SLC25A5 (116748137): ADP/ATP translocase 2 [K05863]
* SLC25A31 (116754334): ADP/ATP translocase 4 [K05863]
* CREB1 (116756730): cyclic AMP-responsive element-binding protein 1 isoform X1 [K05870]
* PRKCD (116762083): protein kinase C delta type isoform X1 [K06068; EC 2.7.11.13]
* PPP3R2 (116755488): LOW QUALITY PROTEIN: calcineurin subunit B type 2 [K06268]
* PPP3R1 (116764139): calcineurin subunit B type 1 [K06268]
* CAV1 (116759349): caveolin-1 isoform X1 [K06278]
* NCAM2 (116753141): neural cell adhesion molecule [K06491]
* NCAM1 (116757658): neural cell adhesion molecule [K06491]
* ADRM1 (116739718): proteasomal ubiquitin receptor ADRM1 isoform X1 [K06691]
* PSMD9 (116738994): 26S proteasome regulatory subunit N4 [K06693]
* 116757919: 26S proteasome regulatory subunit N4 [K06693]
* 116739344: tubulin alpha-3 chain-like [K07374]
* TUBAL3 (116748527): tubulin alpha chain-like 3 [K07374]
* 116756906: tubulin alpha-1D chain-like isoform X1 [K07374]
* 116757159: tubulin alpha-4A chain [K07374]
* TUBA8 (116760136): tubulin alpha-8 chain [K07374]
* 116760287: tubulin alpha-1B chain [K07374]
* TUBA1A (116760704): tubulin alpha-1A chain isoform X1 [K07374]
* 116760705: tubulin alpha-1C chain-like [K07374]
* 116765082: tubulin alpha-3 chain [K07374]
* TUBB6 (116739167): tubulin beta-6 chain [K07375]
* TUBB1 (116740124): tubulin beta-1 chain isoform X1 [K07375]
* 116744780: uncharacterized protein LOC116744780 [K07375]
* TUBB4A (116751367): tubulin beta-4A chain isoform X1 [K07375]
* TUBB4B (116755886): LOW QUALITY PROTEIN: tubulin beta-4B chain [K07375]
* TUBB2B (116761592): tubulin beta-2B chain [K07375]
* TUBB2A (116761594): tubulin beta-2A chain [K07375]
* TUBB (116761835): tubulin beta chain [K07375]
* RAC2 (116760236): ras-related C3 botulinum toxin substrate 2 isoform X1 [K07860]
* 116743947: cytochrome b-245 light chain [K08009]
* NCF2 (116754070): neutrophil cytosol factor 2 isoform X1 [K08010]
* NCF1 (116739844): neutrophil cytosol factor 1 isoform X1 [K08011]
* NCF4 (116760499): neutrophil cytosol factor 4 [K08012]
* 116749491: cytochrome c-like [K08738]
* 116752326: cytochrome c [K08738]
* 116752884: cytochrome c-like [K08738]
* 116756700: cytochrome c 2 [K08738]
* 116759632: cytochrome c [K08738]
* 116762684: cytochrome c-like [K08738]
* EIF2AK3 (116764185): eukaryotic translation initiation factor 2-alpha kinase 3 isoform X1 [K08860; EC 2.7.11.1]
* CREB5 (116759616): cyclic AMP-responsive element-binding protein 5 isoform X1 [K09047]
* CREB3L4 (116740243): cyclic AMP-responsive element-binding protein 3-like protein 4 isoform X1 [K09048]
* CREB3L3 (116751955): cyclic AMP-responsive element-binding protein 3-like protein 3 isoform X1 [K09048]
* CREB3 (116755320): cyclic AMP-responsive element-binding protein 3 [K09048]
* CREB3L1 (116758621): cyclic AMP-responsive element-binding protein 3-like protein 1 isoform X1 [K09048]
* CREB3L2 (116759300): cyclic AMP-responsive element-binding protein 3-like protein 2 [K09048]
* ATF6B (116762930): LOW QUALITY PROTEIN: cyclic AMP-dependent transcription factor ATF-6 beta [K09049]
* EGR1 (116751834): early growth response protein 1 [K09203]
* HSPA5 (116755275): endoplasmic reticulum chaperone BiP isoform X1 [K09490; EC 5.6.1.10]
* STIP1 (116757762): stress-induced-phosphoprotein 1 [K09553]
* PPIF (116741919): peptidyl-prolyl cis-trans isomerase F, mitochondrial [K09565; EC 5.2.1.8]
* KIF5B (116748691): kinesin-1 heavy chain [K10396; EC 5.6.1.3]
* KIF5C (116757138): kinesin heavy chain [K10396; EC 5.6.1.3]
* KIF5A (116760106): kinesin heavy chain isoform X1 [K10396; EC 5.6.1.3]
* KLC3 (116743591): kinesin light chain [K10407]
* KLC1 (116749838): kinesin light chain [K10407]
* KLC2 (116757681): kinesin light chain [K10407]
* KLC4 (116762912): kinesin light chain [K10407]
* SEM1 (116759796): 26S proteasome complex subunit SEM1 isoform X1 [K10881]
* 116739906: NADH dehydrogenase [ubiquinone] 1 beta subcomplex subunit 11, mitochondrial-like [K11351]
* NDUFB11 (116747426): NADH dehydrogenase [ubiquinone] 1 beta subcomplex subunit 11, mitochondrial [K11351]
* 116751927: NADH dehydrogenase [ubiquinone] 1 alpha subcomplex subunit 12-like [K11352]
* NDUFA12 (116760773): NADH dehydrogenase [ubiquinone] 1 alpha subcomplex subunit 12 [K11352]
* NDUFA13 (116752179): NADH dehydrogenase [ubiquinone] 1 alpha subcomplex subunit 13 [K11353]
* CCL5 (116745948): C-C motif chemokine 5 [K12499]
* CAV2 (116759350): caveolin-2 [K12958]
* CAV3 (116762713): caveolin-3 [K12959]
* 116746635: voltage-dependent anion-selective channel protein 3 [K15041]
* VDAC3 (116746828): voltage-dependent anion-selective channel protein 3 [K15041]
* 116746894: LOW QUALITY PROTEIN: voltage-dependent anion-selective channel protein 3-like [K15041]
* 116761135: LOW QUALITY PROTEIN: voltage-dependent anion-selective channel protein 3-like [K15041]
* MCU (116741535): calcium uniporter protein, mitochondrial [K20858]
* CYBB (116747281): cytochrome b-245 heavy chain isoform X1 [K21421; EC 1.-.-.-]
